Organism: Quercus lobata
Source: MapMan bin assignment (PLAZA 5.0)

Catalytic component (2):
- IDH-V (isocitrate dehydrogenase V)
- LOC115973402 (isocitrate dehydrogenase [NAD] catalytic subunit 5, mitochondrial-like)

Regulatory component (4):
LOC115967574, QL06p052713, QL06p053867, QL11p053968

MapMan bin: Cellular respiration > tricarboxylic acid cycle > isocitrate dehydrogenase heterodimer
Identifier: 2.3.3
Parent bin: Cellular respiration > tricarboxylic acid cycle
Child terms with annotated genes: Cellular respiration > tricarboxylic acid cycle > isocitrate dehydrogenase heterodimer > catalytic component (2); Cellular respiration > tricarboxylic acid cycle > isocitrate dehydrogenase heterodimer > regulatory component (4)
